Organism: Manihot esculenta
Source: CassavaCyc enzyme list, placed on PMN pathways by enzyme name (computationally predicted pathway/genome database)

Reaction steps:
1. H+ + sulfate + ATP => adenosine 5'-phosphosulfate + diphosphate (EC 2.7.7.4)
   enzyme: sulfate adenylyltransferase, encoded by Manes.05G149133, Manes.03G172300, Manes.18G015025, Manes.15G033600
2. adenosine 5'-phosphosulfate + 2 glutathione => 2 H+ + sulfite + AMP + glutathione disulfide (EC 1.8.4.9)
   enzyme: adenylyl-sulfate reductase (glutathione), encoded by Manes.12G073800
3. sulfite + 6 reduced ferredoxin [iron-sulfur] cluster + 8 H+ => hydrogen sulfide + 6 oxidized ferredoxin [iron-sulfur] cluster + 3 H2O (EC 1.8.7.1)
   enzyme: octaheme sulfite reductase, encoded by Manes.14G003400, Manes.06G163600

Genes (7): Manes.05G149133, Manes.03G172300, Manes.18G015025, Manes.15G033600, Manes.12G073800, Manes.14G003400, Manes.06G163600

This is the pathway assimilatory sulfate reduction II

Identifier: SULFMETII-PWY
Synonyms: sulfur metabolism; sulfur assimilation
Pathway class: Assimilatory Sulfate Reduction
Linked pathways: adenosine 5'-phosphosulfate -> sulfate activation for sulfonation; hydrogen sulfide -> L-cysteine biosynthesis I
Evidence in the reference record: computational

Summary (from the reference record of this pathway):
Plants serve as nutritional sulfur sources for animals. In higher plants, sulfur metabolism starts with sulfate which is acquired from soil by plant roots. The uptake of sulfate into roots and subsequent transport to leaves are mediated by sulfate transporter(s). Sulfate must be reduced before it can be incorporated into organic compounds. The reduction of sulfate to sulfide involves several intermediates. First, sulfur is activated to APS (adenosine 5'-phosphosulfate). Next, the activated form, APS, enters either the reductive sulfate assimilation pathway involving APS reductase and sulfite reductase, or the sulfation pathway involving APS kinase. The sulfation pathway is a minor pathway for sulfate assimilation. Its product PAPS is used as a sulfuryl donor in sulfotransferase reactions where a sulfate group is added to an oxygen moiety to form a sulfate ester bond. One example is the biosynthesis of glucosinolates. In the reductive assimilation pathway, sulfide is incorporated into cysteine, and later into methionine (L-methionine biosynthesis II (plants)), which are the two major sulfur-containing organic compounds in plants. Interesting points of the pathway enzymes: OAS thiol-lyase (OAS-TL) and serine acetyltransferase (SAT) can form an enzyme complex and the formation of the complex is thought to play an important role in enzyme regulation. In the complex form, SAT activity is high, whereas OAS-TL activity is low. When the complex dissociates, SAT becomes inactive and OAS-TL is more active. The formation of the complex is regulated by the concentration of OAS (O-acetylserine) and sulfide, where OAS triggers the dissociation of the complex and sulfide counteracts the effect of OAS. When sulfur supply is available, the enzyme complex forms and more OAS accumulate by active SAT. OAS is subsequently converted to cysteine by free, unbound OAS-TL which is in excess supply in the cell. When the plant is under deficient sulfur supply, OAS accumulates as a result. OAS triggers the dissociation of the complex and SAT becomes inactive to ensure no additional OAS is generated. Regulation of the pathway: In addition to the above mentioned enzyme regulation mechanism, sulfate assimilation is developmentally regulated. The highest activities of sulfate assimilation enzymes are found in growing tissues including young leaves and root tips where there is a high demand for cysteine and metionine for protein biosynthesis. The pathway is also regulated by supply of the reductants, glutathione for APS reductase and ferredoxin for sulfite reductase. In photosynthetic leaves, photosynthesis is the ultimate source of electrons. In leaves, the activity of sulfite reductase was shown directly linked to circadian phasing. Gene expression of sulfate assimilation enzymes is also found induced by sulfur deficiency conditions, exposure of plants to heavy metals, and oxidative stress. See more in reviews[PMID 16307301].
